A KEGG organism pathway
Organism: Bacillus paranthracis (Prokaryotes > Bacteria > Bacilli > Bacillus)
The steps and any description are KEGG's general ones. This genome's genes are matched to them by orthology.
Only part of this genome's gene assignments is listed here.

[Reaction sequence 1]
1. L-Glutamate => gamma-L-Glutamyl-L-cysteine. ATP + L-Glutamate + L-Cysteine <=> ADP + Orthophosphate + gamma-L-Glutamyl-L-cysteine (R00894, EC 6.3.2.2). Catalysed by glutamate---cysteine ligase: gshAB (NLJ82_27665).
2. gamma-L-Glutamyl-L-cysteine => Glutathione. ATP + gamma-L-Glutamyl-L-cysteine + Glycine <=> ADP + Orthophosphate + Glutathione (R00497, EC 6.3.2.3). Catalysed by glutamate---cysteine ligase / glutathione synthase: gshAB.

[Further reactions]
5-Oxoproline => L-Glutamate. ATP + 5-Oxoproline + 2 H2O <=> ADP + Orthophosphate + L-Glutamate (R00251, EC 3.5.2.9). Catalysed by 5-oxoprolinase (ATP-hydrolysing) subunit A: pxpA (NLJ82_14500).
Glutathione => Glutathione disulfide. Hydrogen peroxide + 2 Glutathione <=> Glutathione disulfide + 2 H2O (R00274, EC 1.11.1.9). Catalysed by glutathione peroxidase: bsaA (NLJ82_10435).
Cys-Gly => Glycine + L-Cysteine. Cys-Gly + H2O <=> L-Cysteine + Glycine (R00899, EC 3.4.11.1, 3.4.13.-). Catalysed by leucyl aminopeptidase: pepA (NLJ82_24180); dipeptidase D: pepD (NLJ82_11990).
R-S-Cysteinylglycine => S-Substituted L-cysteine + Glycine. R-S-Cysteinylglycine + H2O <=> S-Substituted L-cysteine + Glycine (R04951, EC 3.4.11.1, 3.4.13.-). Catalysed by leucyl aminopeptidase: pepA; dipeptidase D: pepD.
NADP+ => NADPH. Isocitrate + NADP+ <=> 2-Oxoglutarate + CO2 + NADPH + H+ (R00267, EC 1.1.1.42). Catalysed by isocitrate dehydrogenase: icd (NLJ82_22465).
NADP+ => NADPH. 6-Phospho-D-gluconate + NADP+ <=> D-Ribulose 5-phosphate + CO2 + NADPH + H+ (R01528, EC 1.1.1.44). Catalysed by 6-phosphogluconate dehydrogenase: gndA (NLJ82_00995), gnd (NLJ82_15955).
NADP+ => NADPH. beta-D-Glucose 6-phosphate + NADP+ <=> D-Glucono-1,5-lactone 6-phosphate + NADPH + H+ (R02736, EC 1.1.1.363, 1.1.1.49). Catalysed by glucose-6-phosphate 1-dehydrogenase: zwf (NLJ82_15965).
Putrescine => Spermidine. S-Adenosylmethioninamine + Putrescine <=> 5'-Methylthioadenosine + Spermidine (R01920, EC 2.5.1.16). Catalysed by spermidine synthase: NLJ82_25635, speE (NLJ82_26490).
Cadaverine => Aminopropylcadaverine. S-Adenosylmethioninamine + Cadaverine <=> 5'-Methylthioadenosine + Aminopropylcadaverine (R08359, EC 2.5.1.16). Catalysed by spermidine synthase: NLJ82_25635, speE.

This pathway is Glutathione metabolism - Bacillus paranthracis.
KEGG pathway bpan00480
Class: Metabolism > Metabolism of other amino acids
